CDP-diacylglycerol biosynthesis in Aeromicrobium chenweiae

Class: Phospholipid metabolism. Proteins placed by automatic annotation (unreviewed entries).

Sub-pathway: CDP-diacylglycerol from sn-glycerol 3-phosphate
Step 3 of 3: phosphatidate cytidylyltransferase (EC 2.7.7.41). Genes: C3E78_11585 (A0A2S0WNB4)
  a 1,2-diacyl-sn-glycero-3-phosphate + CTP + H(+) = a CDP-1,2-diacyl-sn-glycerol + diphosphate [RHEA:16229]
